Cytokinins 9-N-glucoside biosynthesis

Organism: Pistacia vera
Source: Plant Reactome R-PVE-1119375; GO: cytokinin biosynthetic process (GO:0009691)

Inferred computationally, by protein orthology, from the curated rice pathway; names of forms and residue numbers follow that pathway's proteins.

Part of: Hormone signaling, transport, and metabolism

Steps (the source gives no order):

Step 1: trans-zeatin+UDP-D-glucose->trans-zeatin-9-N-glucoside+UDP
trans-zeatin + UDP-Glc => trans-zeatin-9-N-glucoside + UDP
Location: cytosol
Where:
  UDP-Glc = UDP-alpha-D-glucose(2-)
  trans-zeatin-9-N-glucoside = 9-(alpha-D-glucosyl)-trans-zeatin

Step 2: dihydrozeatin+UDP-D-glucose->dihydrozeatin-9-N-glucoside+UDP
dihydrozeatin + UDP-Glc => dihydrozeatin-9-N-glucoside + UDP
Location: cytosol
Where:
  dihydrozeatin-9-N-glucoside = 9-(alpha-D-glucosyl)dihydrozeatin

Step 3: isopentenyladenine+UDP-D-glucose->isopentenyladenine-9-N-glucoside+UDP
isopentenyladenine + UDP-Glc => isopentenyladenine-9-N-glucoside + UDP
Location: cytosol
Catalysed by: UDP glucosyltransferase, hexosyltransferase activity (EC 2.4.1)
Where:
  isopentenyladenine = N(6)-dimethylallyladenine
  isopentenyladenine-9-N-glucoside = 9-(alpha-D-glucosyl)-N(6)-isopentenyladenine
  UDP glucosyltransferase = any of Homologues of cytokinin-N-glucosyltransferase (LOC_OS07G13800.1), Homologues of UDP-glucoronosyl and UDP-glucosyl transferase domain containing protein (LOC_OS07G13770.1), LOC116114667
  Homologues of cytokinin-N-glucosyltransferase (LOC_OS07G13800.1) = any of EVM0009017, LOC116121903, LOC116114701, LOC116121896, EVM0027808, LOC116138950, LOC116144965, LOC116131842, EVM0000318, EVM0014083, LOC116144976, LOC116145031, LOC116121943, LOC116121944, EVM0018200
  Homologues of UDP-glucoronosyl and UDP-glucosyl transferase domain containing protein (LOC_OS07G13770.1) = any of EVM0009017, LOC116121903, LOC116114701, LOC116121896, EVM0027808, LOC116138950, LOC116144965, EVM0000318, LOC116131842, EVM0022832, LOC116144976, EVM0014083, LOC116145031, LOC116121943, LOC116121944, EVM0018200

Step 4: benzyladenine+UDP-D-glucose->benzyladenine-9-N-glucoside+UDP
benzyladenine + UDP-Glc => benzyladenine-9-N-glucoside + UDP
Location: cytosol
Where:
  benzyladenine = N-benzyladenine
  benzyladenine-9-N-glucoside = N-benzyl-9-(alpha-D-glucosyl)adenine

Step 5: kinetin+UDP-D-glucose->kinetin-9-N-glucoside+UDP
kinetin + UDP-Glc => kinetin-9-N-glucoside + UDP
Location: cytosol
Where:
  kinetin-9-N-glucoside = 9-(alpha-D-glucosyl)kinetin

Step 6: cis-zeatin+UDP-D-glucose->cis-zeatin-9-N-glucoside+UDP
cis-zeatin + UDP-Glc => cis-zeatin-9-N-glucoside + UDP
Location: cytosol
Where:
  cis-zeatin-9-N-glucoside = 9-(alpha-D-glucosyl)-cis-zeatin

Genes (17): EVM0000318, EVM0009017, EVM0014083, EVM0018200, EVM0022832, EVM0027808, LOC116114667, LOC116114701, LOC116121896, LOC116121903, LOC116121943, LOC116121944, LOC116131842, LOC116138950, LOC116144965, LOC116144976, LOC116145031